Malonyl-CoA biosynthesis in Tursiops truncatus

Class: Lipid metabolism. Proteins placed by automatic annotation (unreviewed entries).

Sub-pathway: malonyl-CoA from acetyl-CoA
Step 1 of 1: acetyl-CoA carboxylase (EC 6.4.1.2). Genes: ACACA (A0A2U4C5V6), ACACB (A0A6J3PS29)
  hydrogencarbonate + acetyl-CoA + ATP = malonyl-CoA + ADP + phosphate + H(+) [RHEA:11308]
